AGORA2 Bacteroides fragilis BOB25: Pentose phosphate pathway
Organism: Bacteroides fragilis BOB25
18 reactions and 16 genes.

1. Deoxyribokinase, EC 2.7.1.15
   ATP + 2-deoxy-D-ribose → 2-deoxy-D-ribose 5-phosphate(2-) + ADP + proton  (cytosol)
   Genes: Bacteroides_fragilis_BOB25__.RAST.CDS.4363
   Rhea 30874; KEGG R02750; MetaNetX MNXR97781

2. 2-Deoxy-D-ribose-5-phosphate acetaldehyde-lyase, EC 4.1.2.4
   2-deoxy-D-ribose 5-phosphate(2-) ⇌ Acetaldehyde + Glyceraldehyde 3-phosphate  (cytosol)
   Genes: Bacteroides_fragilis_BOB25__.RAST.CDS.21
   MetaNetX MNXR50871

3. Transaldolase, EC 2.2.1.2
   Glyceraldehyde 3-phosphate + Sedoheptulose 7-phosphate ⇌ D-Erythrose 4-phosphate + D-Fructose 6-phosphate  (cytosol)
   Genes: Bacteroides_fragilis_BOB25__.RAST.CDS.3011
   KEGG R01827; MetaNetX MNXR104715

4. Sedoheptulose 1,7-bisphosphate D-glyceraldehyde-3-phosphate-lyase, EC 4.1.2.13
   Sedoheptulose 1,7-bisphosphate ⇌ Dihydroxyacetone phosphate + D-Erythrose 4-phosphate  (cytosol)
   Genes: Bacteroides_fragilis_BOB25__.RAST.CDS.3192 or Bacteroides_fragilis_BOB25__.RAST.CDS.3019
   MetaNetX MNXR2186

5. Transketolase, EC 2.2.1.1
   D-Erythrose 4-phosphate + D-xylulose 5-phosphate(2-) ⇌ D-Fructose 6-phosphate + Glyceraldehyde 3-phosphate  (cytosol)
   Genes: Bacteroides_fragilis_BOB25__.RAST.CDS.1506
   KEGG R01830; MetaNetX MNXR104869

6. Transketolase, EC 2.2.1.1
   alpha-D-Ribose 5-phosphate + D-xylulose 5-phosphate(2-) ⇌ Glyceraldehyde 3-phosphate + Sedoheptulose 7-phosphate  (cytosol)
   Genes: Bacteroides_fragilis_BOB25__.RAST.CDS.1506
   MetaNetX MNXR104868

7. ATPSedoheptulose 7-phosphate 1-phosphotransferase, EC 2.7.1.11
   ATP + Sedoheptulose 7-phosphate → ADP + proton + Sedoheptulose 1,7-bisphosphate  (cytosol)
   Genes: Bacteroides_fragilis_BOB25__.RAST.CDS.3639 or Bacteroides_fragilis_BOB25__.RAST.CDS.95
   MetaNetX MNXR4174

8. 2-dehydro-3-deoxy-phosphogluconate aldolase, EC 4.1.2.14
   2-Dehydro-3-deoxy-D-gluconate 6-phosphate → Glyceraldehyde 3-phosphate + Pyruvate  (cytosol)

9. beta-D-Glucose-6-phosphateNADP+ 1-oxoreductase, EC 1.1.1.49
   beta-D-glucose 6-phosphate + Nicotinamide adenine dinucleotide phosphate ⇌ 6-phospho-D-glucono-1,5-lactone + proton + Nicotinamide adenine dinucleotide phosphate - reduced  (cytosol)
   Genes: Bacteroides_fragilis_BOB25__.RAST.CDS.1705
   MetaNetX MNXR2456

10. 6-Phosphogluconolactonase, EC 3.1.1.31
   6-phospho-D-glucono-1,5-lactone + Water → 6-Phospho-D-gluconate + proton  (cytosol)
   Genes: Bacteroides_fragilis_BOB25__.RAST.CDS.1706
   Rhea 12559; KEGG R02035; MetaNetX MNXR102539

11. Phosphogluconate Dehydrogenase, EC 1.1.1.351, 1.1.1.44
   6-Phospho-D-gluconate + Nicotinamide adenine dinucleotide phosphate → Carbon dioxide + Nicotinamide adenine dinucleotide phosphate - reduced + D-ribulose 5-phosphate(2-)  (cytosol)
   Genes: Bacteroides_fragilis_BOB25__.RAST.CDS.1704
   Rhea 10119; KEGG R01528; MetaNetX MNXR100389

12. Ribulose 5-Phosphate 3-Epimerase, EC 5.1.3.1
   D-ribulose 5-phosphate(2-) ⇌ D-xylulose 5-phosphate(2-)  (cytosol)
   Genes: Bacteroides_fragilis_BOB25__.RAST.CDS.3779
   KEGG R01529; MetaNetX MNXR104083

13. Ribose-5-Phosphate Isomerase, EC 5.3.1.6
   alpha-D-Ribose 5-phosphate ⇌ D-ribulose 5-phosphate(2-)  (cytosol)
   Genes: Bacteroides_fragilis_BOB25__.RAST.CDS.3573 or Bacteroides_fragilis_BOB25__.RAST.CDS.1505
   MetaNetX MNXR104084

14. phosphogluconate dehydrogenase, NAD-dependent
   6-Phospho-D-gluconate + Nicotinamide adenine dinucleotide → Carbon dioxide + Nicotinamide adenine dinucleotide - reduced + D-ribulose 5-phosphate(2-)  (cytosol)
   Genes: Bacteroides_fragilis_BOB25__.RAST.CDS.1704
   MetaNetX MNXR22552

15. glucose 6-phosphate dehydrogenase
   D-Glucose 6-phosphate + Nicotinamide adenine dinucleotide phosphate → 6-phospho-D-glucono-1,5-lactone + proton + Nicotinamide adenine dinucleotide phosphate - reduced  (cytosol)
   Genes: Bacteroides_fragilis_BOB25__.RAST.CDS.1705

16. Ribokinase, EC 2.7.1.15
   ATP + D-ribose → ADP + proton + alpha-D-Ribose 5-phosphate  (cytosol)
   Genes: Bacteroides_fragilis_BOB25__.RAST.CDS.4363
   MetaNetX MNXR103431

17. Phosphoribosylpyrophosphate Synthetase, EC 2.7.6.1
   ATP + alpha-D-Ribose 5-phosphate ⇌ AMP + proton + 5-Phospho-alpha-D-ribose 1-diphosphate  (cytosol)
   Genes: Bacteroides_fragilis_BOB25__.RAST.CDS.2094
   MetaNetX MNXR103215

18. Xylulokinase, EC 2.7.1.17
   ATP + D-xylulose → ADP + proton + D-xylulose 5-phosphate(2-)  (cytosol)
   Genes: Bacteroides_fragilis_BOB25__.RAST.CDS.2125
   KEGG R01639; MetaNetX MNXR105255